A KEGG organism pathway
Organism: Caldisphaera lagunensis (Prokaryotes > Archaea > Thermoproteota > Caldisphaera)
Genes are placed on KEGG's reference pathway by orthology. The organism may not use every step.

[Reaction sequence 1]
(1) L-Aspartate => 4-Phospho-L-aspartate. ATP + L-Aspartate <=> ADP + 4-Phospho-L-aspartate (R00480, EC 2.7.2.4). Catalysed by aspartate kinase: Calag_0117.
(2) 4-Phospho-L-aspartate => L-Aspartate 4-semialdehyde. L-Aspartate 4-semialdehyde + Orthophosphate + NADP+ <=> 4-Phospho-L-aspartate + NADPH + H+ (R02291, EC 1.2.1.11). Catalysed by aspartate-semialdehyde dehydrogenase: Calag_0118.
(3) L-Aspartate 4-semialdehyde <=> L-Homoserine. L-Homoserine + NAD+ <=> L-Aspartate 4-semialdehyde + NADH + H+ (R01773, EC 1.1.1.3). Catalysed by homoserine dehydrogenase: Calag_0066. Alternatively: L-Homoserine + NADP+ <=> L-Aspartate 4-semialdehyde + NADPH + H+ (R01775, EC 1.1.1.3). Catalysed by homoserine dehydrogenase: Calag_0066.
(4) L-Homoserine => O-Phospho-L-homoserine. ATP + L-Homoserine <=> ADP + O-Phospho-L-homoserine (R01771, EC 2.7.1.39). Catalysed by homoserine kinase: Calag_1000.
(5) O-Phospho-L-homoserine => L-Threonine. O-Phospho-L-homoserine + H2O <=> L-Threonine + Orthophosphate (R01466, EC 4.2.3.1). Catalysed by threonine synthase: Calag_1007, Calag_0894, Calag_0705.

[Reaction sequence 2]
(1) Glycine + Lipoylprotein <=> [Protein]-S8-aminomethyldihydrolipoyllysine + CO2 (R03425, EC 1.4.4.2). Catalysed by glycine cleavage system P protein (glycine dehydrogenase) subunit 1: Calag_0722; glycine cleavage system P protein (glycine dehydrogenase) subunit 2: Calag_0721.
(2) [Protein]-S8-aminomethyldihydrolipoyllysine + Tetrahydrofolate <=> Dihydrolipoylprotein + 5,10-Methylenetetrahydrofolate + Ammonia (R04125, EC 2.1.2.10). Catalysed by glycine cleavage system T protein (aminomethyltransferase): Calag_1559.
(3) Dihydrolipoylprotein => Lipoylprotein. Dihydrolipoylprotein + NAD+ <=> Lipoylprotein + NADH + H+ (R03815, EC 1.8.1.4). Catalysed by dihydrolipoyl dehydrogenase: Calag_1243, Calag_0578.
(4) From the substrate of step 2: Glycine + Tetrahydrofolate => Ammonia + 5,10-Methylenetetrahydrofolate. Glycine + Tetrahydrofolate + NAD+ <=> 5,10-Methylenetetrahydrofolate + Ammonia + CO2 + NADH + H+ (R01221, EC 1.4.1.27). Catalysed by glycine cleavage system P protein (glycine dehydrogenase) subunit 1: Calag_0722; glycine cleavage system P protein (glycine dehydrogenase) subunit 2: Calag_0721; dihydrolipoyl dehydrogenase: Calag_1243, Calag_0578; glycine cleavage system T protein (aminomethyltransferase): Calag_1559; glycine cleavage system H protein: Calag_0980.

[Reaction sequence 3 (genes listed for only part of it)]
(1) 3-Phospho-D-glycerate <=> 3-Phosphonooxypyruvate. 3-Phospho-D-glycerate + NAD+ <=> 3-Phosphonooxypyruvate + NADH + H+ (R01513, EC 1.1.1.95). Catalysed by D-3-phosphoglycerate dehydrogenase / 2-oxoglutarate reductase: Calag_0968.
(2) 3-Phosphonooxypyruvate <=> O-Phospho-L-serine. Reaction R04173. No gene is listed for this step.
(3) O-Phospho-L-serine => L-Serine. O-Phospho-L-serine + H2O <=> L-Serine + Orthophosphate (R00582, EC 3.1.3.3). Catalysed by phosphoserine phosphatase: Calag_0781.

[Further reactions]
- Glycine <=> L-Serine. 5,10-Methylenetetrahydrofolate + Glycine + H2O <=> Tetrahydrofolate + L-Serine (R00945, EC 2.1.2.1). Catalysed by glycine hydroxymethyltransferase: Calag_1193.
- L-Serine => Pyruvate. L-Serine <=> Pyruvate + Ammonia (R00220, EC 4.3.1.19). Catalysed by threonine dehydratase: Calag_0324.
- L-Serine + L-Homocysteine => L-Cystathionine. L-Serine + L-Homocysteine <=> L-Cystathionine + H2O (R01290, EC 4.2.1.22). Catalysed by cysteine synthase / O-phosphoserine sulfhydrylase / cystathionine beta-synthase: Calag_0796.
- L-Threonine => 2-Oxobutanoate. L-Threonine <=> 2-Oxobutanoate + Ammonia (R00996, EC 4.3.1.19). Catalysed by threonine dehydratase: Calag_0324.
- L-Serine => L-Cysteine. L-Serine + Hydrogen sulfide <=> L-Cysteine + H2O (R00891, EC 4.2.1.22). Catalysed by cysteine synthase / O-phosphoserine sulfhydrylase / cystathionine beta-synthase: Calag_0796.
- L-Serine => L-Tryptophan. L-Serine + Indoleglycerol phosphate <=> L-Tryptophan + D-Glyceraldehyde 3-phosphate + H2O (R02722, EC 4.2.1.20). Catalysed by tryptophan synthase alpha chain: Calag_0104; tryptophan synthase beta chain: Calag_0105, Calag_0676.
- D-Glycerate => 2-Phospho-D-glycerate. D-Glycerate + ATP <=> 2-Phospho-D-glycerate + ADP (R08572, EC 2.7.1.165). Catalysed by glycerate 2-kinase: Calag_0545.
- 2-Phospho-D-glycerate <=> 3-Phospho-D-glycerate (R01518, EC 5.4.2.11). Catalysed by 2,3-bisphosphoglycerate-dependent phosphoglycerate mutase: Calag_1455.

The pathway described above: Glycine, serine and threonine metabolism - Caldisphaera lagunensis
KEGG pathway clg00260
Class: Metabolism > Amino acid metabolism

[Modules complete in this genome]
- Threonine biosynthesis, aspartate => homoserine => threonine (M00018)
- Glycine cleavage system (M00621)
